Organism: Dioscorea dumetorum
Source: MapMan bin assignment (PLAZA 5.0)

Genes assigned to this bin (2):
- DDU314G0094
- DDU225G0021

MapMan bin: Photosynthesis > photorespiration > glycine decarboxylase complex > glycine dehydrogenase component P-protein
Identifier: 1.3.4.1
Parent bin: Photosynthesis > photorespiration > glycine decarboxylase complex
